Leading strand synthesis

Organism: Asparagus officinalis
Source: Plant Reactome R-AOF-9675815

Inferred computationally, by protein orthology, from the curated rice pathway; names of forms and residue numbers follow that pathway's proteins.

Part of: DNA strand Elongation

Steps in order:

(1) Binding of RFC
Equation: RNA primer:origin duplex:DNA primer + RFC heteropentamer => RFC heteropentamer:RNA primer:DNA primer:origin duplex
Compartment: nucleoplasm
Where:
  RNA primer:origin duplex:DNA primer = complex of DNA primer, RNA primer:origin duplex:DNA polymerase alpha:primase complex
  RNA primer:origin duplex:DNA polymerase alpha:primase complex = complex of RNA primer, origin of replication, DNA polymerase alpha:primase
  DNA polymerase alpha:primase = complex of A4U43_C04F18800, LOC109824352, LOC109830588, Ghost homologue of POLA4
  RFC heteropentamer = complex of A4U43_C05F16650, LOC109837963, LOC109845383, LOC109838651, LOC109832946
  RFC heteropentamer:RNA primer:DNA primer:origin duplex = complex of RFC heteropentamer, RNA primer:origin duplex:DNA primer
Follows, from another pathway: Synthesis of 20 nucelotide primer at origin (in DNA replication Initiation)
Next: step 2

(2) Formation of sliding clamp
Equation: RFC heteropentamer:RNA primer:DNA primer:origin duplex + PCNA homotrimer + ATP => ADP + RFC heteropentamer:RNA primer:DNA primer:origin duplex:PCNA homotrimer
Compartment: nucleoplasm
Where:
  PCNA homotrimer = complex of 3 Homologues of PCNA
  Homologues of PCNA = any of A4U43_C02F430, LOC109850145
  RFC heteropentamer:RNA primer:DNA primer:origin duplex:PCNA homotrimer = complex of RFC heteropentamer, RNA primer:origin duplex:DNA primer, PCNA homotrimer
Next: step 3

(3) Dissociation of RFC after sliding clamp formation
Equation: RFC heteropentamer:RNA primer:DNA primer:origin duplex:PCNA homotrimer => RFC heteropentamer + RNA primer:DNA primer:origin duplex:PCNA homotrimer
Compartment: nucleoplasm
Where:
  RNA primer:DNA primer:origin duplex:PCNA homotrimer = complex of RNA primer:origin duplex:DNA primer, PCNA homotrimer
Next: step 4

(4) Formation of Processive complex
Equation: RNA primer:DNA primer:origin duplex:PCNA homotrimer + DNA polymerase delta tetramer => Processive complex
Compartment: nucleoplasm
Where:
  DNA polymerase delta tetramer = complex of LOC109823232, LOC109836584, LOC109825967, LOC109825400
  Processive complex = complex of DNA polymerase delta tetramer, RNA primer:DNA primer:origin duplex:PCNA homotrimer
Leads on, in another pathway, to: Formation of Okazaki fragments (in Lagging strand synthesis)

Genes (14): A4U43_C02F430, A4U43_C04F18800, A4U43_C05F16650, LOC109823232, LOC109824352, LOC109825400, LOC109825967, LOC109830588, LOC109832946, LOC109836584, LOC109837963, LOC109838651, LOC109845383, LOC109850145